Organism: Triticum turgidum
Source: MapMan bin assignment (PLAZA 5.0)

Genes assigned to this bin (2):
- TRITD4Av1G153750
- TRITD4Bv1G050160

MapMan bin: Coenzyme metabolism > iron-sulfur cluster assembly machinery > plastidial SUF system > assembly phase > SUF-SE sulfur transfer complex > cysteine desulfurase component NFS2
Identifier: 7.11.1.1.2.1
Parent bin: Coenzyme metabolism > iron-sulfur cluster assembly machinery > plastidial SUF system > assembly phase > SUF-SE sulfur transfer complex
